A KEGG organism pathway
Organism: Aquipluma nitroreducens (Prokaryotes > Bacteria > Bacteroidota > Aquipluma)
Genes are placed on KEGG's reference pathway by orthology. The organism may not use every step.

[Genes]
  AQPE_4958: protein export cytoplasm protein SecA ATPase RNA helicase [K03070; EC 7.4.2.8]
  AQPE_1573: preprotein translocase subunit SecG [K03075]
  AQPE_1158: preprotein translocase subunit SecY [K03076]
  AQPE_5037: signal recognition particle, subunit Ffh SRP54 [K03106; EC 3.6.5.4]
  AQPE_0710: fused signal recognition particle receptor [K03110]
  AQPE_2872: sec-independent protein translocase protein TatC [K03118]
  AQPE_0956: preprotein translocase subunit YajC [K03210]
  AQPE_0078: YidC/Oxa1 family membrane protein insertase [K03217]
  AQPE_3146: SecD/SecF fusion protein [K12257]
  AQPE_1790: outer membrane protein TolC [K12340]
  AQPE_1932: outer membrane efflux protein [K12340]
  AQPE_2382: outer membrane efflux protein precursor [K12340]
  AQPE_2560: type I secretion system, outer membrane component LapE [K12340]
  AQPE_2691: outer membrane efflux protein [K12340]
  AQPE_2919: RND efflux system, outer membrane lipoprotein CmeC [K12340]
  AQPE_3138: outer membrane protein TolC [K12340]
  AQPE_3345: agglutination protein [K12340]
  AQPE_3700: outer membrane component of tripartite multidrug resistance system [K12340]
  AQPE_4296: outer membrane efflux protein precursor [K12340]

The pathway described above: Bacterial secretion system - Aquipluma nitroreducens
KEGG pathway anf03070
Class: Environmental Information Processing > Membrane transport
